NAD biosynthesis in Thiobacillus denitrificans ATCC 25259

Genome GCF_000012745.1 (Betaproteobacteria); 6 of 9 orthologous groups present.

- NadB, Aspartate oxidase (COG0029; EC 1.4.3.16): TBD_RS10525 (WP_011312608.1, 541 aa)
  L-aspartate + O2 = iminosuccinate + H2O2
- NadA, Quinolinate synthase (COG0379; EC 2.5.1.72): TBD_RS01110 (WP_041432841.1, 360 aa)
  iminosuccinate + dihydroxyacetone phosphate = quinolinate + phosphate + 2 H2O + H(+)
- NadC, Nicotinate-nucleotide pyrophosphorylase (COG0157; EC 2.4.2.19): TBD_RS04130 (WP_011311326.1, 281 aa)
  nicotinate beta-D-ribonucleotide + CO2 + diphosphate = quinolinate + 5-phospho-alpha-D-ribose 1-diphosphate + 2 H(+)
- NadD, Nicotinate mononucleotide adenylyltransferase (COG1057; EC 2.7.7.18): TBD_RS12255 (WP_041432759.1, 213 aa)
  nicotinate beta-D-ribonucleotide + ATP + H(+) = deamido-NAD(+) + diphosphate
- NadE, NAD+ synthase (COG0171; EC 6.3.1.5): TBD_RS04095 (WP_011311319.1, 537 aa)
  deamido-NAD(+) + NH4(+) + ATP = AMP + diphosphate + NAD(+) + H(+)
- PncC, Nicotinamide mononucleotide deamidase (COG1546; EC 3.5.1.42): TBD_RS11020 (WP_011312707.1, 165 aa)
  beta-nicotinamide D-ribonucleotide + H2O = nicotinate beta-D-ribonucleotide + NH4(+)
Not found in this genome: PncB (COG1488), NadR (COG1056), NadR3 (COG3172)
